Organism: Maritalea myrionectae. Proteins placed by automatic annotation (unreviewed entries).

Sub-pathway: IMP from hypoxanthine
Step 1 of 1: hypoxanthine phosphoribosyltransferase (EC 2.4.2.8). Genes: MXMO3_01572 (A0A2R4MDL2)
  GMP + diphosphate = guanine + 5-phospho-alpha-D-ribose 1-diphosphate [RHEA:25424]
  IMP + diphosphate = hypoxanthine + 5-phospho-alpha-D-ribose 1-diphosphate [RHEA:17973]

Pathway: IMP biosynthesis via salvage pathway (purine metabolism) in Maritalea myrionectae.
